Organism: Hypsibius exemplaris. Proteins placed by automatic annotation (unreviewed entries).

Sub-pathway: dTMP from thymine
Step 1 of 2: thymidine phosphorylase (EC 2.4.2.4); pyrimidine-nucleoside phosphorylase (EC 2.4.2.2). Genes: BV898_03881 (A0A1W0X3Z5)
  thymidine + phosphate = 2-deoxy-alpha-D-ribose 1-phosphate + thymine [RHEA:16037]

Pathway: dTMP biosynthesis via salvage pathway (pyrimidine metabolism) in Hypsibius exemplaris.
